Organism: Homo sapiens

Components:
1. XIAP (E3 ubiquitin-protein ligase XIAP, UniProt P98170)
2. MORN3 (MORN repeat-containing protein 3, UniProt Q6PF18)
3. OSTM1 (Osteopetrosis-associated transmembrane protein 1, UniProt Q86WC4)
4. BIRC7 (Baculoviral IAP repeat-containing protein 7, UniProt Q96CA5)

hu.MAP: huMAP3_13987.1
Evidence: machine learning method evidence used in automatic assertion (ECO:0008004)

Complex: Predicted complex BIRC7-MORN3-OSTM1-XIAP
Complex Portal accession: CPX-24533